glutathione biosynthesis

Organism: Oryza barthii
Source: ObarthiiCyc enzyme list, placed on PMN pathways by enzyme name (computationally predicted pathway/genome database)

Reactions in order:
1. L-glutamate + L-cysteine + ATP => γ-L-glutamyl-L-cysteine + ADP + phosphate + H+ (EC 6.3.2.2; GLUTCYSLIG-RXN)
   no enzyme is linked to this step in the database
2. glycine + γ-L-glutamyl-L-cysteine + ATP => glutathione + ADP + phosphate + H+ (EC 6.3.2.3; GLUTATHIONE-SYN-RXN)
   enzyme: glutathione synthetase, encoded by OBART11G21010, OBART12G07710, OBART12G14250

Genes (3): OBART11G21010, OBART12G07710, OBART12G14250

Identifier: GLUTATHIONESYN-PWY
Pathway class: Reductant Biosynthesis
Part of: γ-glutamyl cycle
Evidence in the reference record: experimental

Summary (from the reference record of this pathway):
General background: The tripeptide thiol glutathione (GSH; L-γ-glutamyl-L-cysteinylglycine) is ubiquitous in the vast majority of organisms. It is considered the most abundant low-molecular weight plant thiol reaching concentrations up to 2-3 mM in the cytoplasm [PMID 11489184]. In plants glutathione is linked to many processes, particularly to such involved in protection against a variety of environmental stresses [PMID 1530873]. Glutathione is an antioxidant that counteracts reactive oxygen species thus reducing oxidative stress. It is recognized as a major player in detoxifying xenobiotics [PMID 16665956] by forming less reactive or storage conjugates catalyzed by GHS S-transferases [PMID 15012285]. Glutathione has also been reported to detoxify air pollutants such as ozone and sulfur dioxide [PMID 16668420]. GHS is discussed as important storage form of reduced sulfur regulating inter-organ sulfur allocation and its biosynthesis seems to be coupled with the sulfate assimilation pathway (see sulfate reduction II (assimilatory)) [PMID 12481075]. Moreover, glutathione appears to act as signaling compound and its homeostasis is crucial for various pathways involved in cellular defense and sulfur metabolism [PMID 11997376]. Another main function of glutathione is to dispose supra-optimal concentrations of heavy metals such as cadmium that might affect enzyme functions and metabolic networks in plants. As a precursor for phytochelatin, the principal metal-binding agent in plants, glutathione is considered a vital component for the detoxification of heavy metals [PMID 16594069] [PMID 11402187]. About the pathway: The biosynthesis of glutathione is universally catalyzed in all organisms by two enzymes, glutamate-cysteine ligase [PMID 7937837] [PMID 15180996] regarded as the rate-limiting step of the pathway [PMID 1112810] and glutathione synthetase [PMID 8612643] [PMID 8914526] [PMID 15302873]. Those two steps comprise the conversion of L- glutamate, L-cysteine, glycine and 2 ATP to glutathione. The regulation of the plant enzymes is unlike those reported from other eucaryotes. For the glutamate-cysteine ligase a conformational change has been observed as means to modify enzyme activities in response to redox conditions. That differs from mammalian enzymes that regulate activity through a regulatory subunit of the enzyme [PMID 15180996].
